Pathway: Propanoate metabolism - Mucilaginibacter robiniae
KEGG pathway mrob00640
Organism: Mucilaginibacter robiniae (Prokaryotes > Bacteria > Bacteroidota > Mucilaginibacter)
The steps and any description are KEGG's general ones. This genome's genes are matched to them by orthology.
Class: Metabolism > Carbohydrate metabolism

Reactions:
  (Z)-But-2-ene-1,2,3-tricarboxylate <=> (2S,3R)-3-Hydroxybutane-1,2,3-tricarboxylate. (2S,3R)-3-Hydroxybutane-1,2,3-tricarboxylate <=> (Z)-But-2-ene-1,2,3-tricarboxylate + H2O (R04425, EC 4.2.1.99). Catalysed by aconitate hydratase A / 2-methylisocitrate dehydratase: HH214_03255.
  Propanoyl-CoA <=> Propionyladenylate. Propionyladenylate + CoA <=> AMP + Propanoyl-CoA (R00926, EC 6.2.1.1). Catalysed by acetyl-CoA synthetase: acs (HH214_01325).
  Propionyladenylate <=> Propanoate. ATP + Propanoate <=> Diphosphate + Propionyladenylate (R01354, EC 6.2.1.1). Catalysed by acetyl-CoA synthetase: acs.
  Propanoyl phosphate <=> Propanoyl-CoA. Propanoyl-CoA + Orthophosphate <=> Propanoyl phosphate + CoA (R00921, EC 2.3.1.8). Catalysed by phosphate acetyltransferase: pta (HH214_13520).
  Enzyme N6-(dihydrolipoyl)lysine => Enzyme N6-(lipoyl)lysine. Enzyme N6-(dihydrolipoyl)lysine + NAD+ <=> Enzyme N6-(lipoyl)lysine + NADH + H+ (R07618, EC 1.8.1.4). Catalysed by dihydrolipoyl dehydrogenase: lpdA (HH214_17040), lpdA (HH214_18080).
  Propanoate <=> Propanoyl phosphate. ATP + Propanoate <=> ADP + Propanoyl phosphate (R01353, EC 2.7.2.1). Catalysed by acetate kinase: HH214_13515.
  Propenoyl-CoA => Propanoyl-CoA. Propanoyl-CoA + NADP+ <=> Propenoyl-CoA + NADPH + H+ (R00919, EC 1.3.1.-). Catalysed by acrylyl-CoA reductase (NADPH): HH214_03580.
  Acetyl-CoA => Malonyl-CoA. ATP + Acetyl-CoA + HCO3- <=> ADP + Orthophosphate + Malonyl-CoA (R00742, EC 6.4.1.2). Catalysed by acetyl-CoA carboxylase, biotin carboxylase subunit: accC (HH214_12140); acetyl-CoA carboxylase carboxyl transferase subunit alpha: HH214_15030; acetyl-CoA carboxylase carboxyl transferase subunit beta: HH214_00075; acetyl-CoA carboxylase biotin carboxyl carrier protein: accB (HH214_12145).
  Succinate <=> Succinyl-CoA. ATP + Succinate + CoA <=> ADP + Orthophosphate + Succinyl-CoA (R00405, EC 6.2.1.5). Catalysed by succinyl-CoA synthetase alpha subunit: sucD (HH214_01950); succinyl-CoA synthetase beta subunit: sucC (HH214_18010).

Compounds on the reference map, across all species:
Acetyl-CoA; Oxaloacetate; Succinate; Thiamin diphosphate; Malonyl-CoA; Succinyl-CoA; beta-Alanine; Propanoyl-CoA; 2-Oxobutanoate; Glycerone phosphate; Propanoate; (S)-Lactate; 3-Oxopropanoate; (S)-Lactaldehyde; Propanal; Acrylic acid; Methylglyoxal; Propane-1,2-diol; (S)-Methylmalonyl-CoA; Propynoate; Lactoyl-CoA; Propenoyl-CoA; 3-Hydroxypropanoate; (R)-Methylmalonyl-CoA; Methylmalonate; 2-Methylcitrate; beta-Alanyl-CoA; Propanoyl phosphate; (Z)-But-2-ene-1,2,3-tricarboxylate; (2S,3R)-3-Hydroxybutane-1,2,3-tricarboxylate; Hydroxyacetone; 3-Hydroxypropionyl-CoA; Propane-1-ol; Propionyladenylate; 2-Hydroxybutanoic acid; 3-Oxopropionyl-CoA; (S)-Methylmalonate semialdehyde; Enzyme N6-(lipoyl)lysine; Enzyme N6-(dihydrolipoyl)lysine; 2-(alpha-Hydroxypropyl)thiamine diphosphate; Enzyme N6-(S-propyldihydrolipoyl)lysine; 2-Methyl-trans-aconitate

Related pathways:
  Glycolysis / Gluconeogenesis; Citrate cycle (TCA cycle); Glycine, serine and threonine metabolism; Cysteine and methionine metabolism; Valine, leucine and isoleucine degradation; beta-Alanine metabolism; Pyruvate metabolism; C5-Branched dibasic acid metabolism; Pantothenate and CoA biosynthesis
